Pathway: Other glycan degradation - Sanguibacter sp. HDW7
KEGG pathway sanw00511
Organism: Sanguibacter sp. HDW7 (Prokaryotes > Bacteria > Actinomycetota > Sanguibacter)
Derived from the reference map by orthology, which does not show that the pathway is active here.
Class: Metabolism > Glycan biosynthesis and metabolism

[Genes]
  G7063_00160: family 20 glycosylhydrolase [K12373; EC 3.2.1.52]
  G7063_00165: family 20 glycosylhydrolase [K12373; EC 3.2.1.52]
  G7063_14800: beta-N-acetylhexosaminidase [K12373; EC 3.2.1.52]
  G7063_14420: glycoside hydrolase family 2 protein [K01192; EC 3.2.1.25]
